Organism: Aethionema arabicum
Source: PlantRegMap
Method: promoter motif matches that lie in conserved elements or pass the FunTFBS conservation filter

Targets with a functional binding site (FunTFBS) (11):
AA30G00057 AA496G00005 AA21G00255 AA3G00204 AA40G00541 AA3G00048 AA4G00240 AA816G00003 AA3G00205 AA30G00041 AA52G00028

Targets with a motif in a conserved element (121):
AA10G00146, AA10G00246, AA10G00367, AA11G00018, AA11G00020, AA12G00136, AA130G00008, AA13G00028, AA14G00088, AA15G00053, AA16G00046, AA16G00065, AA16G00132, AA17G00027, AA18G00008, AA18G00058, AA18G00160, AA198G00028, AA198G00029, AA19G00004, AA19G00038, AA19G00164, AA19G00165, AA19G00184, AA19G00423,
AA205G00004, AA21G00483, AA22G00052, AA23G00102, AA23G00103, AA244G00007, AA25G00130, AA26G00298, AA26G00370, AA26G00534, AA26G00539, AA27G00189, AA289G00003, AA289G00004, AA30G00158, AA30G00175, AA30G00224, AA30G00342, AA30G00358, AA311G00006, AA31G00023, AA31G00065, AA31G00094, AA31G00117, AA31G00324,
AA31G00388, AA31G00421, AA31G00464, AA31G00623, AA31G00885, AA32G00193, AA32G00615, AA32G00676, AA32G00959, AA32G01036, AA32G01086, AA33G00244, AA33G00327, AA33G00328, AA35G00076, AA38G00010, AA38G00068, AA39G00214, AA39G00265, AA39G00346, AA39G00347, AA39G00428, AA39G00557, AA39G00626, AA39G00681,
AA39G00805, AA3G00023, AA40G00433, AA40G00482, AA40G00494, AA40G00543, AA40G00556, AA40G00659, AA44G00264, AA44G00456, AA44G00608, AA44G00714, AA44G00720, AA46G00025, AA46G00107, AA474G00003, AA4G00263, AA4G00282, AA50G00027, AA53G00215, AA53G00803, AA53G01075, AA53G01076, AA54G00244, AA56G00066,
AA57G00287, AA595G00002, AA5G00135, AA61G00374, AA65G00210, AA661G00001, AA68G00025, AA6G00274, AA6G00275, AA711G00001, AA83G00007, AA87G00074, AA87G00294, AA8G00192, AA8G00211, AA93G00141, AA93G00174, AA93G00202, AA93G00205, AA9G00076, AA9G00106

Regulon: AA52G00008 targets
